Organism: Phyllobacterium phragmitis. Proteins placed by automatic annotation (unreviewed entries).

Sub-pathway: AMP from ADP
Step 1 of 1: adenylate kinase (EC 2.7.4.3). Genes: adk (C5748_21825, A0A2S9ILC7)
  AMP + ATP = 2 ADP [RHEA:12973]

Sub-pathway: AMP from adenine
Step 1 of 1: adenine phosphoribosyltransferase (EC 2.4.2.7). Genes: apt (C5748_03485, A0A2S9IXP3)
  AMP + diphosphate = 5-phospho-alpha-D-ribose 1-diphosphate + adenine [RHEA:16609]

Pathway: AMP biosynthesis via salvage pathway (purine metabolism) in Phyllobacterium phragmitis.
